Organism: Brassica napus
Source: PlantRegMap
Method: promoter motif matches that lie in conserved elements or pass the FunTFBS conservation filter

Targets with a functional binding site (FunTFBS) (34):
BnaC07g47860D BnaA06g11580D BnaA09g56450D BnaCnng03860D BnaC01g35860D BnaCnng29690D BnaA10g30260D BnaC01g13420D BnaC09g47670D BnaAnng19750D BnaC01g08030D BnaA06g12320D BnaA01g11840D BnaC04g49640D BnaC05g13410D BnaA03g18060D BnaA03g56350D BnaC03g24060D BnaC02g10490D BnaA01g28570D BnaC06g03070D BnaA07g34650D BnaC06g02640D BnaAnng30520D BnaA05g04030D
BnaA04g14890D BnaA08g24980D BnaCnng67830D BnaA10g26150D BnaA10g14100D BnaA04g14930D BnaC03g00530D BnaA09g31650D BnaC05g50120D

Regulon: BnaC01g32460D targets
